EMBL GEMs Fabibacter pacificus CGMCC 1 12402: Lysine biosynthesis
Organism: Fabibacter pacificus CGMCC 1 12402
3 reactions and 2 genes.
The model file names no subsystems; reactions are grouped by the subsystem or pathway that their identifiers have in BiGG, VMH, KEGG or MetaCyc, so a group may be only a fragment of its pathway.

reaction | equation | compartment | EC | gene rule | PMID
L-2,3,4,5-tetrahydrodipicolinate N2-acetyltransferase | Acetyl-CoA + H2O + 2,3,4,5-Tetrahydrodipicolinate → CoA + N-Acetyl-L-2-amino-6-oxopimelate | cytosol | 2.3.1.89 | BMW98_RS14650 [WP_090259326_1] | -
E N-acetyl-L,L-diaminopimelate aminotransferase | L-Glutamate + N-Acetyl-L-2-amino-6-oxopimelate ⇌ 2-Oxoglutarate + N6-Acetyl-LL-2,6-diaminoheptanedioate | cytosol | 2.6.1.- | BMW98_RS13510 [WP_090259106_1] | -
N-acetyl-L,L-diaminopimelate deacetylase | H2O + N6-Acetyl-LL-2,6-diaminoheptanedioate ⇌ LL-2,6-Diaminoheptanedioate + Acetate | cytosol | 3.5.1.47 | - | -

Genes: BMW98_RS13510, BMW98_RS14650